# Propanoate metabolism - Eubacterium callanderi
KEGG pathway elm00640
Organism: Eubacterium callanderi (Prokaryotes > Bacteria > Clostridia > Eubacterium)
Derived from the reference map by orthology, which does not show that the pathway is active here.
Class: Metabolism > Carbohydrate metabolism

Reactions:
Propanoyl-CoA <=> Propenoyl-CoA. Electron-transferring flavoprotein + Propanoyl-CoA <=> Reduced electron-transferring flavoprotein + Propenoyl-CoA (R04432, EC 1.3.8.1). Catalysed by butyryl-CoA dehydrogenase: ELI_0540, ELI_3771.
Oxaloacetate + Propanoyl-CoA <=> 2-Methylcitrate. 2-Methylcitrate + CoA <=> Propanoyl-CoA + Oxaloacetate + H2O (R00931, EC 2.3.3.5). Catalysed by 2-methylcitrate synthase: ELI_2243.
(Z)-But-2-ene-1,2,3-tricarboxylate <=> (2S,3R)-3-Hydroxybutane-1,2,3-tricarboxylate. (2S,3R)-3-Hydroxybutane-1,2,3-tricarboxylate <=> (Z)-But-2-ene-1,2,3-tricarboxylate + H2O (R04425, EC 4.2.1.99). Catalysed by aconitate hydratase A / 2-methylisocitrate dehydratase: ELI_3864.
Propanoyl-CoA => 2-Oxobutanoate. 2 Oxidized ferredoxin + 2-Oxobutanoate + CoA <=> 2 Reduced ferredoxin + Propanoyl-CoA + CO2 + 2 H+ (R01199, EC 1.2.7.1). Catalysed by pyruvate ferredoxin oxidoreductase alpha subunit: ELI_0279, ELI_2788; pyruvate ferredoxin oxidoreductase beta subunit: ELI_0280, ELI_2787; pyruvate ferredoxin oxidoreductase delta subunit: ELI_0278, ELI_2789; pyruvate ferredoxin oxidoreductase gamma subunit: ELI_0277, ELI_2790.
Propanoyl phosphate <=> Propanoyl-CoA. Propanoyl-CoA + Orthophosphate <=> Propanoyl phosphate + CoA (R00921, EC 2.3.1.8). Catalysed by putative phosphotransacetylase: ELI_2955, ELI_4077.
Enzyme N6-(dihydrolipoyl)lysine => Enzyme N6-(lipoyl)lysine. Enzyme N6-(dihydrolipoyl)lysine + NAD+ <=> Enzyme N6-(lipoyl)lysine + NADH + H+ (R07618, EC 1.8.1.4). Catalysed by dihydrolipoyl dehydrogenase: ELI_0377, ELI_1125.
Propanoate <=> Propanoyl-CoA. Acetyl-CoA + Propanoate <=> Acetate + Propanoyl-CoA (R00928, EC 2.8.3.1). Catalysed by propionate CoA-transferase: ELI_3772.
Propanoate <=> Propanoyl phosphate. ATP + Propanoate <=> ADP + Propanoyl phosphate (R01353, EC 2.7.2.1). Catalysed by acetate kinase: ELI_2893.
Acetyl-CoA => Malonyl-CoA. ATP + Acetyl-CoA + HCO3- <=> ADP + Orthophosphate + Malonyl-CoA (R00742, EC 6.4.1.2). Catalysed by acetyl-CoA carboxylase, biotin carboxylase subunit: ELI_1606; acetyl-CoA carboxylase carboxyl transferase subunit alpha: ELI_1608; acetyl-CoA carboxylase carboxyl transferase subunit beta: ELI_1607; acetyl-CoA carboxylase biotin carboxyl carrier protein: ELI_1605.
Hydroxyacetone => Propane-1,2-diol. Propane-1,2-diol + NAD+ <=> Hydroxyacetone + NADH + H+ (R10717, EC 1.1.1.6). Catalysed by glycerol dehydrogenase: ELI_1587, ELI_3470.
Propane-1,2-diol <=> (S)-Lactaldehyde. Propane-1,2-diol + NAD+ <=> (S)-Lactaldehyde + NADH + H+ (R02257, EC 1.1.1.77). Catalysed by lactaldehyde reductase: ELI_1743.
(S)-Lactaldehyde <=> Methylglyoxal. (S)-Lactaldehyde + NAD+ <=> Methylglyoxal + NADH + H+ (R10715, EC 1.1.1.6). Catalysed by glycerol dehydrogenase: ELI_1587, ELI_3470.
Propane-1,2-diol => Propanal. Propane-1,2-diol <=> Propanal + H2O (R02376, EC 4.2.1.28). Catalysed by propanediol dehydratase large subunit: ELI_4083; propanediol dehydratase medium subunit: ELI_4082; propanediol dehydratase small subunit: ELI_4081.
Propanal => Propane-1-ol. Propane-1-ol + NAD+ <=> Propanal + NADH + H+ (R02377, EC 1.1.1.202). Catalysed by 1-propanol dehydrogenase: ELI_2746.
Propanal => Propanoyl-CoA. Propanal + NAD+ + CoA <=> Propanoyl-CoA + NADH + H+ (R09097, EC 1.2.1.87). Catalysed by propionaldehyde dehydrogenase: ELI_4072.
(S)-Lactate <=> Lactoyl-CoA. Lactoyl-CoA + Propanoate <=> (S)-Lactate + Propanoyl-CoA (R01449, EC 2.8.3.1). Catalysed by propionate CoA-transferase: ELI_3772.
